A KEGG organism pathway
Organism: Rahnella inusitata (Prokaryotes > Bacteria > Enterobacteria > Rahnella)
The steps and any description are KEGG's general ones. This genome's genes are matched to them by orthology.

## Genes
* secY (I2123_03600): preprotein translocase subunit SecY [K03076]
* secE (I2123_00355): preprotein translocase subunit SecE [K03073]
* secG (I2123_04485): preprotein translocase subunit SecG [K03075]
* secD (I2123_18845): protein translocase subunit SecD [K03072]
* secF (I2123_18840): protein translocase subunit SecF [K03074]
* yajC (I2123_18850): preprotein translocase subunit YajC [K03210]
* yidC (I2123_02020): membrane protein insertase YidC [K03217]
* secA (I2123_20155): preprotein translocase subunit SecA [K03070; EC 7.4.2.8]
* secB (I2123_01275): protein-export chaperone SecB [K03071]
* secM (I2123_20160): secA regulator SecM [K13301]
* ffh (I2123_05500): signal recognition particle protein [K03106; EC 3.6.5.4]
* ffs (I2123_18615): signal recognition particle sRNA small type [K01983]
* ftsY (I2123_00680): signal recognition particle-docking protein FtsY [K03110]
* tatE (I2123_00490): twin-arginine translocase subunit TatE [K03116]
* tatB (I2123_00485): Sec-independent protein translocase subunit TatB [K03117]
* tatC (I2123_00480): Sec-independent protein translocase subunit TatC [K03118]
* tatA (I2123_17770): Sec-independent protein translocase subunit TatA [K03425]
* lepB (I2123_19090): signal peptidase I [K03100; EC 3.4.21.89]
* lspA (I2123_20465): signal peptidase II [K03101; EC 3.4.23.36]

This pathway is Protein export - Rahnella inusitata.
KEGG pathway riu03060
Class: Genetic Information Processing > Folding, sorting and degradation
